# Cell cycle organisation > cytokinesis > phragmoplast microtubule organization > microtubule plus-end-tracking protein (EB1)

Organism: Tarenaya hassleriana
Source: MapMan bin assignment (PLAZA 5.0)

Genes assigned to this bin (5):
THA.LOC104819439, THA.LOC104819440, THA.LOC104821242, THA.LOC104821427, THA.LOC104827427

Identifier: 13.4.3.1
Parent bin: Cell cycle organisation > cytokinesis > phragmoplast microtubule organization
